# Pyruvate metabolism - Rossellomorea aquimaris
KEGG pathway raz00620
Organism: Rossellomorea aquimaris (Prokaryotes > Bacteria > Bacilli > Rossellomorea)
Genes are placed on KEGG's reference pathway by orthology. The organism may not use every step.
Class: Metabolism > Carbohydrate metabolism

[Pyruvate oxidation, pyruvate => acetyl-CoA (module M00307, complete in this genome)]
(1) Pyruvate + Thiamin diphosphate => 2-(alpha-Hydroxyethyl)thiamine diphosphate. Pyruvate + Thiamin diphosphate <=> 2-(alpha-Hydroxyethyl)thiamine diphosphate + CO2 (R00014, EC 1.2.4.1). Catalysed by pyruvate dehydrogenase E1 component subunit alpha: pdhA (U9J35_02340), pdhA (U9J35_09050); pyruvate dehydrogenase E1 component subunit beta: U9J35_09055.
(2) 2-(alpha-Hydroxyethyl)thiamine diphosphate + Enzyme N6-(lipoyl)lysine <=> [Dihydrolipoyllysine-residue acetyltransferase] S-acetyldihydrolipoyllysine + Thiamin diphosphate (R03270, EC 1.2.4.1). Catalysed by pyruvate dehydrogenase E1 component subunit alpha: pdhA; pyruvate dehydrogenase E1 component subunit beta: U9J35_09055.
(3) [Dihydrolipoyllysine-residue acetyltransferase] S-acetyldihydrolipoyllysine <=> Acetyl-CoA + Enzyme N6-(dihydrolipoyl)lysine. Acetyl-CoA + Enzyme N6-(dihydrolipoyl)lysine <=> CoA + [Dihydrolipoyllysine-residue acetyltransferase] S-acetyldihydrolipoyllysine (R02569, EC 2.3.1.12). Catalysed by pyruvate dehydrogenase E2 component (dihydrolipoyllysine-residue acetyltransferase): U9J35_02350, U9J35_09060.
- Alternative to steps 1-3: Pyruvate => Acetyl-CoA. Pyruvate + CoA + NAD+ <=> Acetyl-CoA + CO2 + NADH + H+ (R00209, EC 1.2.1.104). Catalysed by pyruvate dehydrogenase E1 component subunit alpha: pdhA; pyruvate dehydrogenase E1 component subunit beta: U9J35_09055; dihydrolipoyl dehydrogenase: lpdA (U9J35_02355), lpdA (U9J35_09065), lpdA (U9J35_14875); pyruvate dehydrogenase E2 component (dihydrolipoyllysine-residue acetyltransferase): U9J35_02350, U9J35_09060. Alternatively: 2 Reduced ferredoxin + Acetyl-CoA + CO2 + 2 H+ <=> 2 Oxidized ferredoxin + Pyruvate + CoA (R01196, EC 1.2.7.11). Catalysed by 2-oxoglutarate/2-oxoacid ferredoxin oxidoreductase subunit alpha: U9J35_10270; 2-oxoglutarate/2-oxoacid ferredoxin oxidoreductase subunit beta: U9J35_10275.
(4) Enzyme N6-(dihydrolipoyl)lysine <=> Enzyme N6-(lipoyl)lysine. Enzyme N6-(dihydrolipoyl)lysine + NAD+ <=> Enzyme N6-(lipoyl)lysine + NADH + H+ (R07618, EC 1.8.1.4). Catalysed by dihydrolipoyl dehydrogenase: lpdA.

[Phosphate acetyltransferase-acetate kinase pathway, acetyl-CoA => acetate (module M00579, complete in this genome)]
(1) Acetyl-CoA <=> Acetyl phosphate. Acetyl-CoA + Orthophosphate <=> CoA + Acetyl phosphate (R00230, EC 2.3.1.8). Catalysed by phosphate acetyltransferase: pta (U9J35_21940).
(2) Acetyl phosphate <=> Acetate. ATP + Acetate <=> ADP + Acetyl phosphate (R00315, EC 2.7.2.1). Catalysed by acetate kinase: U9J35_17660.

[Further reactions]
- Oxaloacetate <=> (S)-Malate. (S)-Malate + NAD+ <=> Oxaloacetate + NADH + H+ (R00342, EC 1.1.1.37). Catalysed by malate dehydrogenase: mdh (U9J35_16680).
- Phosphoenolpyruvate => Pyruvate. ATP + Pyruvate <=> ADP + Phosphoenolpyruvate (R00200, EC 2.7.1.40). Catalysed by pyruvate kinase: pyk (U9J35_16710).
- Acetate <=> Acetyl adenylate. ATP + Acetate <=> Diphosphate + Acetyl adenylate (R00316, EC 6.2.1.1). Catalysed by acetyl-CoA synthetase: U9J35_17710, acsA (U9J35_17785).
- Acetyl adenylate <=> Acetyl-CoA. Acetyl adenylate + CoA <=> AMP + Acetyl-CoA (R00236, EC 6.2.1.1). Catalysed by acetyl-CoA synthetase: U9J35_17710, acsA.
- Acetyl-CoA => Acetoacetyl-CoA. 2 Acetyl-CoA <=> CoA + Acetoacetyl-CoA (R00238, EC 2.3.1.9). Catalysed by acetyl-CoA C-acetyltransferase: U9J35_14645, U9J35_21840.
- Acetyl-CoA => (S)-Malate. (S)-Malate + CoA <=> Acetyl-CoA + H2O + Glyoxylate (R00472, EC 2.3.3.9). Catalysed by malate synthase: aceB (U9J35_01840).
- (S)-Malate <=> Pyruvate. (S)-Malate + NAD+ <=> Pyruvate + CO2 + NADH + H+ (R00214, EC 1.1.1.38). Catalysed by malate dehydrogenase (oxaloacetate-decarboxylating): U9J35_07810, U9J35_16735.
- Pyruvate => Oxaloacetate. ATP + Pyruvate + HCO3- <=> ADP + Orthophosphate + Oxaloacetate (R00344, EC 6.4.1.1). Catalysed by pyruvate carboxylase: pyc (U9J35_09180).
- Acetyl-CoA => Malonyl-CoA. ATP + Acetyl-CoA + HCO3- <=> ADP + Orthophosphate + Malonyl-CoA (R00742, EC 6.4.1.2). Catalysed by acetyl-CoA carboxylase, biotin carboxylase subunit: U9J35_09355, accC (U9J35_14980); acetyl-CoA carboxylase carboxyl transferase subunit alpha: accA (U9J35_16720); acetyl-CoA carboxylase carboxyl transferase subunit beta: accD (U9J35_16725); acetyl-CoA carboxylase biotin carboxyl carrier protein: U9J35_09360, accB (U9J35_14985).
- Acetyl-CoA => alpha-Isopropylmalate. alpha-Isopropylmalate + CoA <=> Acetyl-CoA + 3-Methyl-2-oxobutanoic acid + H2O (R01213, EC 2.3.3.13). Catalysed by 2-isopropylmalate synthase: U9J35_02410.
- (R)-Lactate => Pyruvate. (R)-Lactate + 2 Ferricytochrome c <=> Pyruvate + 2 Ferrocytochrome c + 2 H+ (R00197, EC 1.1.2.4). Catalysed by D-lactate dehydrogenase (cytochrome): U9J35_06450.
- Oxaloacetate <=> Phosphoenolpyruvate. ATP + Oxaloacetate <=> ADP + Phosphoenolpyruvate + CO2 (R00341, EC 4.1.1.49). Catalysed by phosphoenolpyruvate carboxykinase (ATP): pckA (U9J35_18105).
- Phosphoenolpyruvate => Pyruvate. Nucleoside triphosphate + Pyruvate <=> NDP + Phosphoenolpyruvate (R02320, EC 2.7.1.40). Catalysed by pyruvate kinase: pyk.
- (S)-Malate <=> Fumarate. (S)-Malate <=> Fumarate + H2O (R01082, EC 4.2.1.2). Catalysed by fumarate hydratase, class I: U9J35_03155; fumarate hydratase, class II: fumC (U9J35_07475).
- (S)-Malate <=> Oxaloacetate. (S)-Malate + FAD <=> Oxaloacetate + FADH2 (R01257, EC 1.1.5.4). Catalysed by malate dehydrogenase (quinone): U9J35_22410.
- (S)-Lactate => Acetate. (S)-Lactate + Oxygen <=> Acetate + CO2 + H2O (R00319, EC 1.13.12.4). Catalysed by lactate 2-monooxygenase: U9J35_18615.
- (S)-Lactate <=> Pyruvate. (S)-Lactate + NAD+ <=> Pyruvate + NADH + H+ (R00703, EC 1.1.1.27). Catalysed by L-lactate dehydrogenase: U9J35_07075.
- Acetaldehyde <=> Acetate. Acetaldehyde + NAD+ + H2O <=> Acetate + NADH + H+ (R00710, EC 1.2.1.3). Catalysed by aldehyde dehydrogenase (NAD+): U9J35_02275, U9J35_18650.
- Acetaldehyde <=> Acetate. Acetaldehyde + NADP+ + H2O <=> Acetate + NADPH + H+ (R00711, EC 1.2.1.-). Catalysed by aldehyde dehydrogenase: adh (U9J35_18680).
- Ethanol <=> Acetaldehyde. Ethanol + NAD+ <=> Acetaldehyde + NADH + H+ (R00754, EC 1.1.1.1). Catalysed by S-(hydroxymethyl)glutathione dehydrogenase / alcohol dehydrogenase: U9J35_04615.
- (R)-S-Lactoylglutathione => (R)-Lactate. (R)-S-Lactoylglutathione + H2O <=> Glutathione + (R)-Lactate (R01736, EC 3.1.2.6). Catalysed by hydroxyacylglutathione hydrolase: U9J35_15175.
- Methylglyoxal => Pyruvate. Methylglyoxal + NAD+ + H2O <=> Pyruvate + NADH + H+ (R00203, EC 1.2.1.22). Catalysed by lactaldehyde dehydrogenase / glycolaldehyde dehydrogenase: aldA (U9J35_02725).
- Methylglyoxal <=> (S)-Lactaldehyde. (S)-Lactaldehyde + NADP+ <=> Methylglyoxal + NADPH + H+ (R02260, EC 1.1.1.283). Catalysed by methylglyoxal/glyoxal reductase: U9J35_05765, U9J35_07155.
- (S)-Lactaldehyde => (S)-Lactate. (S)-Lactaldehyde + NAD+ + H2O <=> (S)-Lactate + NADH + H+ (R01446, EC 1.2.1.22). Catalysed by lactaldehyde dehydrogenase / glycolaldehyde dehydrogenase: aldA.
- (R)-S-Lactoylglutathione <=> Methylglyoxal. (R)-S-Lactoylglutathione <=> Glutathione + Methylglyoxal (R02530, EC 4.4.1.5). Catalysed by lactoylglutathione lyase: U9J35_11465.

[Other genes on the map]
- U9J35_07960: fumarylacetoacetate hydrolase family protein [K29029; EC 5.3.2.2]

[Compounds on the reference map, across all species]
Pyruvate; Acetyl-CoA; Acetate; Oxaloacetate; Succinate; Formate; Thiamin diphosphate; Phosphoenolpyruvate; Malonyl-CoA; Acetaldehyde; Fumarate; (S)-Malate; (S)-Lactate; Acetyl phosphate; (R)-Lactate; Acetoacetyl-CoA; (S)-Lactaldehyde; Ethanol; Methylglyoxal; (R)-Lactaldehyde; (R)-2-Hydroxybutane-1,2,4-tricarboxylate; (R)-2-Ethylmalate; alpha-Isopropylmalate; Acetylenedicarboxylate; (R)-S-Lactoylglutathione; 2-Hydroxyethylenedicarboxylate; 2-(alpha-Hydroxyethyl)thiamine diphosphate; Acetyl adenylate; 2-Propylmalate; Enzyme N6-(lipoyl)lysine; Enzyme N6-(dihydrolipoyl)lysine; [Dihydrolipoyllysine-residue acetyltransferase] S-acetyldihydrolipoyllysine

[Modules complete in this genome]
- Phosphate acetyltransferase-acetate kinase pathway, acetyl-CoA => acetate (M00579)
- Pyruvate oxidation, pyruvate => acetyl-CoA (M00307)

[Related pathways]
- Glycolysis / Gluconeogenesis; Citrate cycle (TCA cycle); Fatty acid biosynthesis; Alanine, aspartate and glutamate metabolism; Glycine, serine and threonine metabolism; Valine, leucine and isoleucine biosynthesis; Lysine biosynthesis; Glyoxylate and dicarboxylate metabolism; Propanoate metabolism; Butanoate metabolism; Nicotinate and nicotinamide metabolism; Biosynthesis of type II polyketide backbone
